MapMan bin: Solute transport > channels > MCU calcium uniporter complex
Species: Oryza alta
Database: MapMan bin assignment (PLAZA 5.0)
Identifier: 24.3.15
Parent bin: Solute transport > channels
Child terms with annotated genes: Solute transport > channels > MCU calcium uniporter complex > channel component MCU (9); Solute transport > channels > MCU calcium uniporter complex > regulator component MICU (4)

Solute transport > channels > MCU calcium uniporter complex > channel component MCU (9):
GWHGAZTO001360, GWHGAZTO005669, GWHGAZTO009258, GWHGAZTO010234, GWHGAZTO013462, GWHGAZTO022951, GWHGAZTO061573, GWHGAZTO062466, GWHGAZTO065445

Solute transport > channels > MCU calcium uniporter complex > regulator component MICU (4):
- GWHGAZTO019487
- GWHGAZTO080016
- GWHGAZTO071129
- GWHGAZTO030326
